Nucleotide Salvage Pathway in Desulfurobacterium indicum K6013
Subsystem of EMBL GEMs Desulfurobacterium indicum K6013, a genome-scale metabolic model of Desulfurobacterium indicum K6013. It holds 83 reactions and 39 genes.
The model file names no subsystems; reactions are grouped by the subsystem or pathway that their identifiers have in BiGG, VMH, KEGG or MetaCyc, so a group may be only a fragment of its pathway.

1. Adenylate kinase (ADK1), EC 2.7.4.3
   AMP + ATP <=> 2 ADP  (cytosol)
   Genes: WP_076713013.1 or WP_076713230.1

2. Adentylate kinase (GTP) (ADK3), EC 2.7.4.4
   AMP + GTP <=> ADP + GDP  (cytosol)
   Genes: WP_076713230.1 or WP_076713636.1

3. Adenylate cyclase (ADNCYC), EC 4.6.1.1
   ATP => CAMP + Diphosphate  (cytosol)
   Genes: WP_076713298.1

4. 3',5'-cyclic-nucleotide phosphodiesterase (PDE1), EC 3.1.4.53
   CAMP + H2O => AMP + H+  (cytosol)
   Genes: WP_076712337.1 or WP_076712957.1

5. Ap4A synthetase (AP4AS), EC 2.7.7
   2 ATP + H+ => P1,P4-Bis(5'-adenosyl) tetraphosphate + Diphosphate  (cytosol)
   Genes: WP_076713004.1

6. Ap4A hydrolase (AP4AH), EC 3.6.1.41
   P1,P4-Bis(5'-adenosyl) tetraphosphate + H2O => 2 ADP + 2 H+  (cytosol)
   Genes: WP_076712778.1

7. ATP amine hydrolysis (spontaneous) (ATPHs), EC 3.5.4.18
   ATP + H+ + H2O => ITP + Ammonium  (cytosol)
   Genes: none (spontaneous)

8. Adentylate kinase (ITP) (ADK4)
   AMP + ITP <=> ADP + IDP  (cytosol)
   Genes: WP_076713230.1

9. Nucleoside triphosphate pyrophosphorylase (itp) (NTPP9), EC 3.6.1.8
   H2O + ITP => H+ + IMP + Diphosphate  (cytosol)
   Genes: WP_076712354.1 or WP_076713426.1

10. Cytosine deaminase (CSND), EC 3.5.4.1
   Cytosine + H+ + H2O => Ammonium + Uracil  (cytosol)
   Genes: WP_076713070.1

11. Deoxyuridine phosphorylase (DURIPP), EC 2.4.2.4
   Deoxyuridine + Phosphate <=> 2-Deoxy-D-ribose 1-phosphate + Uracil  (cytosol)
   Genes: WP_076712624.1

12. Purine-nucleoside phosphorylase (Deoxyadenosine) (PUNP2), EC 2.4.2.1
   Deoxyadenosine + Phosphate <=> 2-Deoxy-D-ribose 1-phosphate + Adenine  (cytosol)
   Genes: WP_076712624.1

13. Purine-nucleoside phosphorylase (Deoxyguanosine) (PUNP4), EC 2.4.2.4
   Deoxyguanosine + Phosphate <=> 2-Deoxy-D-ribose 1-phosphate + Guanine  (cytosol)
   Genes: WP_076712624.1

14. Purine-nucleoside phosphorylase (Deoxyinosine) (PUNP6), EC 2.4.2.4
   Deoxyinosine + Phosphate <=> 2-Deoxy-D-ribose 1-phosphate + Hypoxanthine  (cytosol)
   Genes: WP_076712624.1

15. Thymidine phosphorylase (TMDPP), EC 2.4.2.4
   Phosphate + Thymidine <=> 2-Deoxy-D-ribose 1-phosphate + Thymine  (cytosol)
   Genes: WP_076713160.1

16. Hypoxanthine phosphoribosyltransferase (Hypoxanthine) (HXPRT), EC 2.4.2.8
   Hypoxanthine + 5-Phospho-alpha-D-ribose 1-diphosphate => IMP + Diphosphate  (cytosol)
   Genes: WP_078058155.1

17. Purine-nucleoside phosphorylase (Inosine) (PUNP5), EC 2.4.2.15
   Inosine + Phosphate <=> Hypoxanthine + Alpha-D-Ribose 1-phosphate  (cytosol)
   Genes: WP_076712624.1

18. Purine-nucleoside phosphorylase (Adenosine) (PUNP1), EC 2.4.2.1
   Adenosine + Phosphate <=> Adenine + Alpha-D-Ribose 1-phosphate  (cytosol)
   Genes: WP_076712624.1

19. Adenine phosphoribosyltransferase (ADPT), EC 2.4.2.8
   Adenine + 5-Phospho-alpha-D-ribose 1-diphosphate => AMP + Diphosphate  (cytosol)
   Genes: WP_078058065.1

20. Purine-nucleoside phosphorylase (Guanosine) (PUNP3), EC 2.4.2.15
   Guanosine + Phosphate <=> Guanine + Alpha-D-Ribose 1-phosphate  (cytosol)
   Genes: WP_076712624.1

21. Guanine deaminase (GUAD), EC 3.5.4.3
   Guanine + H+ + H2O => Ammonium + Xanthine  (cytosol)
   Genes: WP_076712467.1

22. Purine-nucleoside phosphorylase (Xanthosine) (PUNP7), EC 2.4.2.1
   Phosphate + Xanthosine <=> Alpha-D-Ribose 1-phosphate + Xanthine  (cytosol)
   Genes: WP_076712624.1

23. Pyrimidine-nucleoside phosphorylase (uracil) (PYNP2r), EC 2.4.2.3
   Phosphate + Uridine <=> Alpha-D-Ribose 1-phosphate + Uracil  (cytosol)

24. Uracil phosphoribosyltransferase (UPPRT), EC 2.4.2.9
   5-Phospho-alpha-D-ribose 1-diphosphate + Uracil => Diphosphate + UMP  (cytosol)
   Genes: WP_076712650.1

25. 5'-nucleotidase (UMP) (NTD2), EC 3.1.3.5
   H2O + UMP => Phosphate + Uridine  (cytosol)
   Genes: WP_076712283.1

26. UMP kinase (UMPK), EC 2.7.4.4
   ATP + UMP <=> ADP + UDP  (cytosol)
   Genes: WP_076712258.1 or WP_076713439.1

27. Guanine phosphoribosyltransferase (GUAPRT), EC 2.4.2.8
   Guanine + 5-Phospho-alpha-D-ribose 1-diphosphate => GMP + Diphosphate  (cytosol)
   Genes: WP_078058155.1

28. Guanylate kinase (GMP:ATP) (GK1), EC 2.7.4.8
   ATP + GMP <=> ADP + GDP  (cytosol)
   Genes: WP_076713636.1

29. 5'-nucleotidase (GMP) (NTD9), EC 3.1.3.5
   GMP + H2O => Guanosine + Phosphate  (cytosol)
   Genes: WP_076712283.1

30. Cytidylate kinase (CMP) (CYTK1), EC 2.7.4.25
   ATP + CMP <=> ADP + CDP  (cytosol)
   Genes: WP_076712258.1 or WP_076713439.1

31. Nucleoside-diphosphate kinase (ATP:CDP) (NDPK3), EC 2.7.4.6
   ATP + CDP <=> ADP + CTP  (cytosol)
   Genes: WP_076713322.1

32. Nucleoside triphosphate pyrophosphorylase (ctp) (NTPP4), EC 3.6.1.8
   CTP + H2O => CMP + H+ + Diphosphate  (cytosol)
   Genes: WP_076712354.1

33. Ribonucleoside triphosphate reductase  CTP (RNTR3), EC 1.17.4.2
   CTP + Reduced thioredoxin => DCTP + H2O + Oxidized thioredoxin  (cytosol)
   Genes: WP_078058123.1

34. Nucleoside-diphosphate kinase (ATP:dCDP) (NDPK7), EC 2.7.4.6
   ATP + DCDP <=> ADP + DCTP  (cytosol)
   Genes: WP_076713322.1

35. Nucleoside triphosphate pyrophosphorylase (dctp) (NTPP3), EC 3.6.1.65
   DCTP + H2O => DCMP + H+ + Diphosphate  (cytosol)
   Genes: WP_076712354.1

36. Cytidylate kinase (dCMP) (CYTK2), EC 2.7.4.25
   ATP + DCMP <=> ADP + DCDP  (cytosol)
   Genes: WP_076712258.1 or WP_076713439.1

37. 5'-nucleotidase (dCMP) (NTD3), EC 3.1.3.89
   DCMP + H2O => Deoxycytidine + Phosphate  (cytosol)
   Genes: WP_076712283.1

38. Deoxycytidine deaminase (DCYTD), EC 3.5.4.5
   Deoxycytidine + H+ + H2O => Deoxyuridine + Ammonium  (cytosol)
   Genes: WP_076713312.1

39. Pyruvate kinase(4) (PYK4), EC 2.7.1.40
   CDP + H+ + Phosphoenolpyruvate => CTP + Pyruvate  (cytosol)
   Genes: WP_078058141.1

40. Diguanylate cyclase (DGUNC)
   2 GTP => 2 Diphosphate + Cyclic diguanosine monophosphate  (cytosol)
   Genes: WP_076712434.1 or WP_076712569.1 or WP_076712904.1 or WP_076713094.1 or WP_076713200.1 or WP_076713530.1 or WP_076713603.1 or WP_076713646.1 or WP_078058049.1 or WP_078058125.1

41. GTP amine hydrolysis (spontaneous) (GTPHs)
   GTP + H+ + H2O => Ammonium + XTP  (cytosol)
   Genes: none (spontaneous)

42. Nucleoside triphosphate pyrophosphorylase (xtp) (NTPP11), EC 3.6.1.66
   H2O + XTP => H+ + Diphosphate + Xanthosine 5'-phosphate  (cytosol)
   Genes: WP_076713426.1

43. 5'-nucleotidase (XMP) (NTD10), EC 3.1.3.5
   H2O + Xanthosine 5'-phosphate => Phosphate + Xanthosine  (cytosol)
   Genes: WP_076712283.1

44. Guanylate cyclase (GUACYC), EC 4.6.1.2
   GTP => 3',5'-Cyclic GMP + Diphosphate  (cytosol)
   Genes: WP_076713298.1

45. 3',5'-cyclic-nucleotide phosphodiesterase (PDE4), EC 3.1.4.35
   3',5'-Cyclic GMP + H2O => GMP + H+  (cytosol)
   Genes: WP_076712337.1

46. Inosine hydrolase (INSH), EC 3.2.2.8
   H2O + Inosine => Hypoxanthine + D-Ribose  (cytosol)

47. Linear diguanylate phosphodiesterase (LDGUNPD)
   H2O + 5-Phosphoguanylyl(3->5)guanosine => 2 GMP + H+  (cytosol)

48. Nucleoside-diphosphate kinase (ATP:GDP) (NDPK1), EC 2.7.4.6
   ATP + GDP <=> ADP + GTP  (cytosol)
   Genes: WP_076713322.1

49. Nucleoside-diphosphate kinase (ATP:UDP) (NDPK2), EC 2.7.4.6
   ATP + UDP <=> ADP + UTP  (cytosol)
   Genes: WP_076713322.1

50. Nucleoside triphosphate pyrophosphorylase (utp) (NTPP8), EC 3.6.1.8
   H2O + UTP => H+ + Diphosphate + UMP  (cytosol)
   Genes: WP_076712354.1

51. Ribonucleoside triphosphate reductase  UTP (RNTR4), EC 1.17.4.2
   Reduced thioredoxin + UTP => DUTP + H2O + Oxidized thioredoxin  (cytosol)
   Genes: WP_078058123.1

52. DUTP diphosphatase (DUTPDP), EC 3.6.1.23
   DUTP + H2O => DUMP + H+ + Diphosphate  (cytosol)
   Genes: WP_076712354.1 or WP_076712891.1

53. 5'-nucleotidase (dUMP) (NTD1), EC 3.1.3.89
   DUMP + H2O => Deoxyuridine + Phosphate  (cytosol)
   Genes: WP_076712283.1

54. Thymidylate synthase (TMDS), EC 2.1.1.45
   DUMP + 5,10-Methylenetetrahydrofolate => 7,8-Dihydrofolate + DTMP  (cytosol)
   Genes: WP_076712938.1

55. DTMP kinase (DTMPK), EC 2.7.4.9
   ATP + DTMP <=> ADP + DTDP  (cytosol)
   Genes: WP_076712481.1

56. Nucleoside-diphosphate kinase (ATP:dTDP) (NDPK4), EC 2.7.4.6
   ATP + DTDP <=> ADP + DTTP  (cytosol)
   Genes: WP_076713322.1

57. Nucleoside triphosphate pyrophosphorylase (dttp) (NTPP7), EC 3.6.1.19
   DTTP + H2O => DTMP + H+ + Diphosphate  (cytosol)
   Genes: WP_076712354.1

58. 5'-nucleotidase (dTMP) (NTD5), EC 3.1.3.89
   DTMP + H2O => Phosphate + Thymidine  (cytosol)
   Genes: WP_076712283.1

59. Thymidine kinase (ATP:thymidine) (TMDK1), EC 2.7.1.21
   ATP + Thymidine => ADP + DTMP + H+  (cytosol)

60. Uridylate kinase (dUMP) (URIDK2r), EC 2.7.4.9
   ATP + DUMP <=> ADP + DUDP  (cytosol)
   Genes: WP_076712258.1 or WP_076713439.1

61. Nucleoside-diphosphate kinase (ATP:dUDP) (NDPK6), EC 2.7.4.6
   ATP + DUDP <=> ADP + DUTP  (cytosol)
   Genes: WP_076713322.1

62. Nicotinate-nucleotide adenylyltransferase (NNATr), EC 2.7.7.18
   ATP + H+ + Nicotinate D-ribonucleotide <=> Deamino-NAD+ + Diphosphate  (cytosol)
   Genes: WP_076712159.1

63. 5'-nucleotidase (CMP) (NTD4), EC 3.1.3.91
   CMP + H2O => Cytidine + Phosphate  (cytosol)
   Genes: WP_076712283.1

64. Cytidine deaminase (CYTD), EC 3.5.4.5
   Cytidine + H+ + H2O => Ammonium + Uridine  (cytosol)
   Genes: WP_076713312.1

65. 5'-nucleotidase (AMP) (NTD7), EC 3.1.3.5
   AMP + H2O => Adenosine + Phosphate  (cytosol)
   Genes: WP_076712283.1

66. Adenosine kinase (ADNK1), EC 2.7.1.74
   Adenosine + ATP => ADP + AMP + H+  (cytosol)
   Genes: WP_076713230.1

67. Nucleoside triphosphate pyrophosphorylase (gtp) (NTPP2), EC 3.6.1.8
   GTP + H2O => GMP + H+ + Diphosphate  (cytosol)
   Genes: WP_076712354.1

68. Nucleoside triphosphate pyrophosphorylase (atp) (NTPP6), EC 3.6.1.8
   ATP + H2O => AMP + H+ + Diphosphate  (cytosol)
   Genes: WP_076712354.1

69. Pyruvate kinase(2) (PYK2), EC 2.7.1.40
   H+ + Phosphoenolpyruvate + UDP => Pyruvate + UTP  (cytosol)
   Genes: WP_078058141.1

70. Pyruvate kinase(3) (PYK3), EC 2.7.1.40
   GDP + H+ + Phosphoenolpyruvate => GTP + Pyruvate  (cytosol)
   Genes: WP_078058141.1

71. Ribonucleoside triphosphate reductase  ATP (RNTR1), EC 1.17.4.2
   ATP + Reduced thioredoxin => DATP + H2O + Oxidized thioredoxin  (cytosol)
   Genes: WP_078058123.1

72. DATP amine hydrolysis (spontaneous) (DATPHs)
   DATP + H+ + H2O => DITP + Ammonium  (cytosol)
   Genes: none (spontaneous)

73. Nucleoside triphosphate pyrophosphorylase (ditp) (NTPP10), EC 3.6.1.66
   DITP + H2O => DIMP + H+ + Diphosphate  (cytosol)
   Genes: WP_076712354.1 or WP_076713426.1

74. 5'-nucleotidase (dIMP) (NTD12)
   DIMP + H2O => Deoxyinosine + Phosphate  (cytosol)

75. Nucleoside-diphosphate kinase (ATP:dADP) (NDPK8), EC 2.7.4.6
   ATP + DADP <=> ADP + DATP  (cytosol)
   Genes: WP_076713322.1

76. Nucleoside triphosphate pyrophosphorylase (datp) (NTPP5), EC 3.6.1.19
   DATP + H2O => DAMP + H+ + Diphosphate  (cytosol)
   Genes: WP_076712354.1

77. Deoxyadenylate kinase (DADK), EC 2.7.4.3
   ATP + DAMP <=> ADP + DADP  (cytosol)
   Genes: WP_076712466.1 or WP_076713013.1 or WP_076713230.1

78. 5'-nucleotidase (dAMP) (NTD6), EC 3.1.3.89
   DAMP + H2O => Deoxyadenosine + Phosphate  (cytosol)
   Genes: WP_076712283.1

79. Ribonucleoside triphosphate reductase  GTP (RNTR2), EC 1.17.4.2
   GTP + Reduced thioredoxin => DGTP + H2O + Oxidized thioredoxin  (cytosol)
   Genes: WP_078058123.1

80. Nucleoside-diphosphate kinase (ATP:dGDP) (NDPK5), EC 2.7.4.6
   ATP + DGDP <=> ADP + DGTP  (cytosol)
   Genes: WP_076713322.1

81. Nucleoside triphosphate pyrophosphorylase (dgtp) (NTPP1), EC 3.6.1.19
   DGTP + H2O => DGMP + H+ + Diphosphate  (cytosol)
   Genes: WP_076712354.1

82. Deoxyguanylate kinase (dGMP:ATP) (DGK1), EC 2.7.4.8
   ATP + DGMP <=> ADP + DGDP  (cytosol)
   Genes: WP_076713636.1

83. 5'-nucleotidase (dGMP) (NTD8), EC 3.1.3.89
   DGMP + H2O => Deoxyguanosine + Phosphate  (cytosol)
   Genes: WP_076712283.1

Genes: WP_076713013.1, WP_076713230.1, WP_076713636.1, WP_076713298.1, WP_078058065.1, WP_076712778.1, WP_076713004.1, WP_076713070.1, WP_076713312.1, WP_076712258.1, WP_076713439.1, WP_076712466.1, WP_076712434.1, WP_076712569.1, WP_076712904.1, WP_076713094.1, WP_076713200.1, WP_076713530.1, WP_076713603.1, WP_076713646.1, WP_078058049.1, WP_078058125.1, WP_076712481.1, WP_076712624.1, WP_076712354.1, WP_076712891.1, WP_076712467.1, WP_078058155.1, WP_076713322.1, WP_076712159.1, WP_076712283.1, WP_076713426.1, WP_076712337.1, WP_076712957.1, WP_078058141.1, WP_078058123.1, WP_076713160.1, WP_076712938.1, WP_076712650.1